# Starch and sucrose metabolism - Metamycoplasma salivarium
KEGG pathway msai00500
Organism: Metamycoplasma salivarium (Prokaryotes > Bacteria > Mycoplasmatota > Metamycoplasma)
Derived from the reference map by orthology, which does not show that the pathway is active here.
Class: Metabolism > Carbohydrate metabolism

## Reactions
* D-Glucose 6-phosphate <=> D-Fructose 6-phosphate (R00771, EC 5.3.1.9). Catalysed by glucose-6-phosphate isomerase: pgi_2 (NCTC10113_01401).
* Maltose => D-Glucose. Maltose + H2O <=> 2 D-Glucose (R00028, EC 3.2.1.20). Catalysed by alpha-glucosidase: malL_2 (NCTC10113_01107).
* Sucrose => D-Glucose + D-Fructose. Sucrose + H2O <=> D-Fructose + D-Glucose (R00801, EC 3.2.1.20). Catalysed by alpha-glucosidase: malL_2.
